Pathway: Caprolactam degradation - Kitasatospora aureofaciens
KEGG pathway kau00930
Organism: Kitasatospora aureofaciens (Prokaryotes > Bacteria > Actinomycetota > Kitasatospora)
Projected from a reference pathway through KEGG orthologs, so not all of it need apply to this organism.
Class: Metabolism > Xenobiotics biodegradation and metabolism

## Reactions
epsilon-Caprolactone => 6-Hydroxyhexanoic acid. epsilon-Caprolactone + H2O <=> 6-Hydroxyhexanoic acid (R03751, EC 3.1.1.17, 3.1.1.83). Catalysed by gluconolactonase: B6264_26230; epsilon-lactone hydrolase: B6264_28115.
5-Carboxy-2-pentenoyl-CoA => (3S)-3-Hydroxyadipyl-CoA. 5-Carboxy-2-pentenoyl-CoA + H2O <=> (3S)-3-Hydroxyadipyl-CoA (R06942, EC 4.2.1.17). Catalysed by enoyl-CoA hydratase: B6264_01875; 3-hydroxyacyl-CoA dehydrogenase / enoyl-CoA hydratase / 3-hydroxybutyryl-CoA epimerase: B6264_20545.
(3S)-3-Hydroxyadipyl-CoA => 3-Oxoadipyl-CoA. (3S)-3-Hydroxyadipyl-CoA + NAD+ <=> 3-Oxoadipyl-CoA + NADH + H+ (R06941, EC 1.1.1.35). Catalysed by 3-hydroxyacyl-CoA dehydrogenase / enoyl-CoA hydratase / 3-hydroxybutyryl-CoA epimerase: B6264_20545.
